Organism: Zoysia japonica ssp. nagirizaki
Source: MapMan bin assignment (PLAZA 5.0)

Genes assigned to this bin (2):
- Zjn_sc00037.1.g03700.1.sm.mkhc
- Zjn_sc00008.1.g02980.1.sm.mkhc

MapMan bin: Cellular respiration > glycolysis > cytosolic glycolysis > phosphoglycerate kinase
Identifier: 2.1.1.5
Parent bin: Cellular respiration > glycolysis > cytosolic glycolysis
